UDP-α-D-xylose biosynthesis

Organism: Cucumis sativus
Source: CucumberCyc enzyme list, placed on PMN pathways by enzyme name (computationally predicted pathway/genome database)

Identifier: PWY-4821
Synonyms: UDP-xylose biosynthesis; UDP-D-xylose biosynthesis
Pathway class: UDP-sugar Biosynthesis
Part of: UDP-sugars interconversion
Sub-pathways: UDP-α-D-glucuronate biosynthesis (from UDP-glucose)
Linked pathways: UDP-α-D-glucose -> UDP-α-D-glucose biosynthesis I
Evidence in the reference record: computational

Summary (from the reference record of this pathway):
General Information: UDP-xylose (UDP-Xyl) is a nucleotide sugar involved in the synthesis of diverse plant cell wall hemicellulose (xyloglucan, xylan) and minor plant metabolites. Moreover, UDP-Xyl is required for the synthesis of glycoproteins, animal proteoglycans and fungal polysaccharides (for review see [PMID 12481102]). This Pathway in Plants: In plants, the biosynthesis of UDP-Xyl occurs both in the cytosol and in membrane-bound compartments. The major biosynthesis route occurs through the conversion of UDP-glucose (UDP-Glc). This conversion involves two enzymatic steps: the oxidation of UDP-Glc to UDP-glucuronate (UDP-GlcA) by a UDP-Glc dehydrogenase and the subsequent decarboxylation to UDP-Xyl by a UDP-GlcA decarboxylase. Regulation of these enzymes is important in understanding the partitioning of carbon into hemicellulose away from starch, sucrose and cellulose, which are irreversible processes. Biochemical evidence suggests that the timing of expression of UDP-Glc dehydrogenase and to some extent that of UDP-GlcA decarboxylase may control the flux of carbon into hemicellulose in vascular differentiating tissues. Key Notes on the Enzymes: In plants, two different types of UDP-Glc dehydrogenases have been identified so far: the first type, exemplified by the UDP-Glc dehydrogenase isolated from soybean nodules [PMID 8938413], has a unique catalytic activity towards UDP-Glc (EC 1.1.1.22); the second type exemplified by the mammalian-like tobacco dehydrogenase [PMID 15821883] has dual dehydrogenase activities towards UDP-Glc (EC 1.1.1.22) and ethanol (EC 1.1.1.1). Similarly, biochemical analysis of UDP-glucuronate decarboxylases suggests that this enzyme may come in different forms [PMID 15821883].

Reaction steps:
[UDP-α-D-glucuronate biosynthesis (from UDP-glucose)]
1. UDP-α-D-glucose + H2O + 2 NAD+ => UDP-α-D-glucuronate + 2 NADH + 3 H+ (EC 1.1.1.22; UGD-RXN)
   enzyme: UDP-glucose 6-dehydrogenase, encoded by Cucsa.198120, Cucsa.327770, Cucsa.273150
2. UDP-α-D-glucuronate + H+ => UDP-α-D-xylose + CO2 (EC 4.1.1.35; UDP-GLUCURONATE-DECARBOXYLASE-RXN)
   enzyme: UDP-xylose synthase, encoded by Cucsa.307510, Cucsa.069140, Cucsa.353920, Cucsa.165320, Cucsa.010580, Cucsa.385500, Cucsa.097090

Genes (10): Cucsa.198120, Cucsa.327770, Cucsa.273150, Cucsa.307510, Cucsa.069140, Cucsa.353920, Cucsa.165320, Cucsa.010580, Cucsa.385500, Cucsa.097090
